RNA biosynthesis > organelle machinery > RNA polymerase activities > plastid-encoded RNA polymerase (PEP) complex > regulatory co-factor components > FSD2-interacting component PRDA1
Zoysia japonica ssp. nagirizaki, MapMan bin assignment (PLAZA 5.0)

Identifier: 15.6.1.2.3.10
Parent bin: RNA biosynthesis > organelle machinery > RNA polymerase activities > plastid-encoded RNA polymerase (PEP) complex > regulatory co-factor components

Genes assigned to this bin (1):
- Zjn_sc00114.1.g00610.1.sm.mkhc
